# Protein homeostasis > protein storage > seed storage protein activities > 7S globulin family > globulin seed storage protein

Organism: Glycine max
Source: MapMan bin assignment (MapMan store resource 533)

Genes assigned to this bin (3):
- glyma.15g045300
- glyma.u020300
- LOC100818796 (germin-like protein)

Identifier: 19.5.1.4.2
Parent bin: Protein homeostasis > protein storage > seed storage protein activities > 7S globulin family
